3,4-dihydroxybenzoate biosynthesis in Phialocephala subalpina

Class: Aromatic compound metabolism. Proteins placed by automatic annotation (unreviewed entries).

Sub-pathway: 3,4-dihydroxybenzoate from 3-dehydroquinate
Step 1 of 2: 3-dehydroquinate dehydratase (EC 4.2.1.10). Genes: qutE (PAC_01693, A0A1L7WGC8)
  3-dehydroquinate = 3-dehydroshikimate + H2O [RHEA:21096]
